Organism: Cardiobacterium hominis NCTC10426, genome GCF_900637305.1 (Gammaproteobacteria); 1 of 12 orthologous groups of one pathway present.

- TadD, Flp/Tad pilus assembly pilotin TadD, contains TPR repeats (COG5010): EL199_RS01055 (WP_126315949.1, 298 aa), EL199_RS02940 (WP_232008330.1, 570 aa)
Not found in this genome: CpaA (COG4960), CpaB (COG3745), CpaC (COG4964), CpaE (COG4963), CpaF (COG4962), Flp (COG3847), RcpB (COG6008), TadB (COG4965), TadC (COG2064), TadE (COG4961), TadF (COG6007)

Pathway or system: Flp/Tad pili.
